1,6-anhydro-N-acetylmuramate degradation in Yersinia canariae

Class: Amino-sugar metabolism. Proteins placed by automatic annotation (unreviewed entries).

Member: anhydro-N-acetylmuramic acid kinase (EC 2.7.1.170). Genes: anmK (F0T03_10360, A0A857EYP6)
  1,6-anhydro-N-acetyl-beta-muramate + ATP + H2O = N-acetyl-D-muramate 6-phosphate + ADP + H(+) [RHEA:24952]
Member: N-acetylmuramic acid 6-phosphate etherase (EC 4.2.1.126). Genes: murQ (F0T03_05600, A0A857EY42)
  N-acetyl-D-muramate 6-phosphate + H2O = N-acetyl-D-glucosamine 6-phosphate + (R)-lactate [RHEA:26410]
